Selenocysteinyl-tRNA(Sec) biosynthesis in Rhodobacter aestuarii

Class: Aminoacyl-tRNA biosynthesis. Proteins placed by automatic annotation (unreviewed entries).

Sub-pathway: L-seryl-tRNA(Sec) from L-serine and tRNA(Sec)
Step 1 of 1: serine--tRNA ligase (EC 6.1.1.11). Genes: serS (SAMN05421580_10818, A0A1N7NML9)
  tRNA(Ser) + L-serine + ATP = L-seryl-tRNA(Ser) + AMP + diphosphate + H(+) [RHEA:12292]
  tRNA(Sec) + L-serine + ATP = L-seryl-tRNA(Sec) + AMP + diphosphate + H(+) [RHEA:42580]
